Aromatic amino acid biosynthesis in Thiocapsa bogorovii BBS

Genome GCF_021228795.1 (Gammaproteobacteria); 18 of 23 orthologous groups present.

- AroG1, 3-deoxy-D-arabino-heptulosonate 7-phosphate (DAHP) synthase (COG0722; EC 2.5.1.54): LT988_RS01985 (WP_232408602.1, 358 aa), LT988_RS09935 (WP_232409989.1, 350 aa)
  D-erythrose 4-phosphate + phosphoenolpyruvate + H2O = 7-phospho-2-dehydro-3-deoxy-D-arabino-heptonate + phosphate
- AroB, 3-dehydroquinate synthetase (COG0337; EC 4.2.3.4): LT988_RS12965 (WP_232405993.1, 360 aa)
  7-phospho-2-dehydro-3-deoxy-D-arabino-heptonate = 3-dehydroquinate + phosphate
- AroQ, 3-dehydroquinate dehydratase (COG0757; EC 4.2.1.10): LT988_RS10390 (WP_232410072.1, 153 aa)
  3-dehydroquinate = 3-dehydroshikimate + H2O
- AroE, Shikimate 5-dehydrogenase (COG0169; EC 1.1.1.25): LT988_RS10725 (WP_232410124.1, 273 aa)
  shikimate + NADP(+) = 3-dehydroshikimate + NADPH + H(+)
- AroK, Shikimate kinase (COG0703; EC 2.7.1.71): LT988_RS12970 (WP_232405994.1, 174 aa)
  shikimate + ATP = 3-phosphoshikimate + ADP + H(+)
- AroA, 5-enolpyruvylshikimate-3-phosphate synthase (COG0128; EC 2.5.1.19): LT988_RS16890 (WP_232406697.1, 449 aa)
  3-phosphoshikimate + phosphoenolpyruvate = 5-O-(1-carboxyvinyl)-3-phosphoshikimate + phosphate
- AroC, Chorismate synthase (COG0082; EC 4.2.3.5): LT988_RS23285 (WP_232407897.1, 363 aa)
  5-O-(1-carboxyvinyl)-3-phosphoshikimate = chorismate + phosphate
- PheA, Chorismate mutase (COG1605; EC 5.4.99.5): LT988_RS20615 (WP_232407358.1, 368 aa)
  chorismate = prephenate
- PheA2, Prephenate dehydratase (COG0077; EC 4.2.1.51): LT988_RS20615 (WP_232407358.1, 368 aa)
  prephenate + H(+) = 3-phenylpyruvate + CO2 + H2O
- TyrA, Prephenate dehydrogenase (COG0287; EC 1.3.1.12): LT988_RS20625 (WP_232407360.1, 290 aa)
  prephenate + NAD(+) = 3-(4-hydroxyphenyl)pyruvate + CO2 + NADH
- TrpE, Anthranilate/para-aminobenzoate synthases component I (COG0147): LT988_RS14215 (WP_232406218.1, 497 aa), LT988_RS22435 (WP_232407730.1, 460 aa)
- PabA, Anthranilate/para-aminobenzoate synthase component II (glutamine amidotransferase) (COG0512): LT988_RS14205 (WP_232410589.1, 205 aa)
- TrpD, Anthranilate phosphoribosyltransferase glycosyltransferase domain (COG0547; EC 2.4.2.18): LT988_RS14200 (WP_232406216.1, 346 aa), LT988_RS18235 (WP_232406942.1, 373 aa)
  N-(5-phospho-beta-D-ribosyl)anthranilate + diphosphate = 5-phospho-alpha-D-ribose 1-diphosphate + anthranilate
- TrpF, Phosphoribosylanthranilate isomerase (COG0135; EC 5.3.1.24): LT988_RS21380 (WP_232407503.1, 208 aa)
  N-(5-phospho-beta-D-ribosyl)anthranilate = 1-(2-carboxyphenylamino)-1-deoxy-D-ribulose 5-phosphate
- TrpC, Indole-3-glycerol phosphate synthase (COG0134; EC 4.1.1.48): LT988_RS14195 (WP_232406215.1, 268 aa)
  1-(2-carboxyphenylamino)-1-deoxy-D-ribulose 5-phosphate + H(+) = (1S,2R)-1-C-(indol-3-yl)glycerol 3-phosphate + CO2 + H2O
- TrpA, Tryptophan synthase alpha chain (COG0159; EC 4.2.1.20): LT988_RS21390 (WP_232407504.1, 273 aa)
  (1S,2R)-1-C-(indol-3-yl)glycerol 3-phosphate + L-serine = D-glyceraldehyde 3-phosphate + L-tryptophan + H2O
- TrpB, Tryptophan synthase beta chain (COG0133; EC 4.2.1.20): LT988_RS21385 (WP_269752074.1, 421 aa)
  (1S,2R)-1-C-(indol-3-yl)glycerol 3-phosphate + L-serine = D-glyceraldehyde 3-phosphate + L-tryptophan + H2O
- TrpB2, Predicted alternative tryptophan synthase beta-subunit (paralog of TrpB) (COG1350; EC 4.2.1.20): LT988_RS16275 (WP_232406589.1, 453 aa)
  (1S,2R)-1-C-(indol-3-yl)glycerol 3-phosphate + L-serine = D-glyceraldehyde 3-phosphate + L-tryptophan + H2O
Not found in this genome: AroGA (COG2876), AroG2 (COG3200), AroD (COG0710), AroK2 (COG1685), AroH (COG4401)
